Fe-Mo cofactor biosynthesis in Halorhodospira halochloris

Class: Cofactor biosynthesis. Proteins placed by automatic annotation (unreviewed entries).

Other members. Genes: HH1059_12250 (A0A0X8X9D7), HH1059_12240 (A0A0X8X9H9), HH1059_12120 (A0A110B5I9)
